Organism: Chenopodium quinoa
Source: MapMan bin assignment (PLAZA 5.0)

Oxidoreductase acting on CH-OH group of donor (128):
- AUR62001428
- AUR62001439
- AUR62001441
- AUR62003148
- AUR62003694
- AUR62004434
- AUR62004932
- AUR62007970
- AUR62009926
- AUR62009939
- AUR62009954
- AUR62010087
- AUR62011251
- AUR62011837
- AUR62012135
- AUR62012639
- AUR62012640
- AUR62013083
- AUR62013502
- AUR62013538
- AUR62013539
- AUR62013540
- AUR62014990
- AUR62015035
- AUR62015762
- AUR62015763
- AUR62015768
- AUR62017493
- AUR62017942
- AUR62018004
- AUR62018005
- AUR62018285
- AUR62018492
- AUR62018496
- AUR62020043
- AUR62022019
- AUR62022020
- AUR62023514
- AUR62023778
- AUR62026545
- AUR62026742
- AUR62026743
- AUR62026769
- AUR62026770
- AUR62026771
- AUR62026773
- AUR62027332
- AUR62032205
- AUR62033328
- AUR62033331
- AUR62033875
- AUR62035169
- AUR62035477
- AUR62035520
- AUR62036349
- AUR62036622
- AUR62038480
- AUR62038810
- AUR62039432
- AUR62039434
- AUR62039437
- AUR62040176
- AUR62042811
- AUR62044289
- LOC110682049 (probable mannitol dehydrogenase)
- LOC110682111 (probable mannitol dehydrogenase)
- LOC110682112 (probable mannitol dehydrogenase)
- LOC110682679 (glycerol-3-phosphate dehydrogenase [NAD(+)]-like)
- LOC110683504 ((+)-neomenthol dehydrogenase-like)
- LOC110683505 ((+)-neomenthol dehydrogenase-like)
- LOC110684415 (peroxisomal (S)-2-hydroxy-acid oxidase GLO4-like)
- LOC110685325 (NAD-dependent malic enzyme 59 kDa isoform, mitochondrial-like)
- LOC110685443 (perakine reductase-like)
- LOC110688225 ((+)-neomenthol dehydrogenase-like)
- LOC110688359 (tropinone reductase homolog At2g29360-like)
- LOC110689308 (isocitrate dehydrogenase [NADP]-like)
- LOC110689345 (NADPH-dependent aldo-keto reductase, chloroplastic-like)
- LOC110694500 (probable 3-hydroxyisobutyrate dehydrogenase-like 2, mitochondrial)
- LOC110696386 (peroxisomal (S)-2-hydroxy-acid oxidase-like)
- LOC110696565 (putative dihydroflavonol 4-reductase)
- LOC110696973 (NADPH-dependent aldo-keto reductase, chloroplastic-like)
- LOC110697997 (probable mannitol dehydrogenase)
- LOC110698202 (aldose reductase-like)
- LOC110698203 (aldose reductase-like)
- LOC110700578 (berberine bridge enzyme-like 15)
- LOC110709284 (carbonyl reductase [NADPH] 1)
- LOC110711378 (berberine bridge enzyme-like 10)
- LOC110711772 (probable aldo-keto reductase 4)
- LOC110711805 (probable aldo-keto reductase 4)
- LOC110712416 (probable mannitol dehydrogenase)
- LOC110712461 (short-chain dehydrogenase/reductase family 42E member 1-like)
- LOC110713703 (non-functional NADPH-dependent codeinone reductase 2-like)
- LOC110713714 (probable mannitol dehydrogenase)
- LOC110713825 (non-functional NADPH-dependent codeinone reductase 2-like)
- LOC110714022 ((+)-neomenthol dehydrogenase-like)
- LOC110714023 ((+)-neomenthol dehydrogenase-like)
- LOC110714960 (auxin-induced protein PCNT115-like)
- LOC110714965 (probable aldo-keto reductase 4)
- LOC110714968 (probable aldo-keto reductase 2)
- LOC110717695 (NADPH-dependent aldo-keto reductase, chloroplastic-like)
- LOC110717704 (NADPH-dependent aldo-keto reductase, chloroplastic-like)
- LOC110717863 (short-chain dehydrogenase/reductase 2b-like)
- LOC110718165 (isocitrate dehydrogenase [NADP]-like)
- LOC110720965 (tropinone reductase homolog At5g06060-like)
- LOC110720967 (tropinone reductase homolog At5g06060-like)
- LOC110720968 (tropinone reductase homolog At5g06060-like)
- LOC110721692 (probable cinnamyl alcohol dehydrogenase 6)
- LOC110722304 (tropinone reductase homolog At5g06060-like)
- LOC110723251 (berberine bridge enzyme-like 8)
- LOC110724900 (probable cinnamyl alcohol dehydrogenase 1)
- LOC110725057 ((+)-neomenthol dehydrogenase-like)
- LOC110725122 ((+)-neomenthol dehydrogenase-like)
- LOC110725801 (probable cinnamyl alcohol dehydrogenase 1)
- LOC110725809 (aldose reductase-like)
- LOC110726468 (berberine bridge enzyme-like 15)
- LOC110727308 (uncharacterized LOC110727308)
- LOC110728542 (peroxisomal (S)-2-hydroxy-acid oxidase GLO1-like)
- LOC110730407 (aldose reductase-like)
- LOC110730849 (probable aldo-keto reductase 4)
- LOC110732668 (berberine bridge enzyme-like 15)
- LOC110733075 (berberine bridge enzyme-like 22)
- LOC110733825 (NADPH-dependent aldo-keto reductase, chloroplastic-like)
- LOC110733826 (NADPH-dependent aldo-keto reductase, chloroplastic-like)
- LOC110735157 (isocitrate dehydrogenase [NADP]-like)
- LOC110735199 (probable cinnamyl alcohol dehydrogenase 6)
- LOC110737104 (probable aldo-keto reductase 1)
- LOC110738731 (NADPH-dependent aldo-keto reductase, chloroplastic-like)
- LOC110738987 (isocitrate dehydrogenase [NADP])

Oxidoreductase acting on diphenol or related substance as donor (53):
AUR62001968, AUR62001969, AUR62009985, AUR62012314, AUR62012724, AUR62022400, AUR62022740, AUR62023636, AUR62033563, AUR62034767, AUR62035242, AUR62040751, AUR62041203, AUR62043019, AUR62043540, AUR62044333, LOC110681712, LOC110682179, LOC110682250, LOC110682253, LOC110682254, LOC110682502, LOC110682551, LOC110684159, LOC110684160,
LOC110684445, LOC110685807, LOC110685856, LOC110688513, LOC110689374, LOC110694441, LOC110696674, LOC110699345, LOC110700301, LOC110701026, LOC110701028, LOC110703656, LOC110704531, LOC110704611, LOC110711869, LOC110711978, LOC110714135, LOC110717796, LOC110717798, LOC110721631, LOC110727552, LOC110731318, LOC110732740, LOC110736008, LOC110736359,
LOC110738710, LOC110740311, LOC110740325

Oxidoreductase acting on single donor with incorporation of molecular oxygen (16):
AUR62001241, AUR62002815, AUR62003579, AUR62005154, AUR62005155, AUR62005156, AUR62007366, AUR62014824, AUR62017019, LOC110685047, LOC110713336, LOC110728314, LOC110736902, LOC110736903, LOC110736904, LOC110736905

Oxidoreductase acting on paired donor with incorporation or reduction of molecular oxygen (519):
AUR62004242, AUR62025315, AUR62004252, LOC110711051, AUR62024958, AUR62027283, LOC110737909, LOC110730730, LOC110730345, AUR62043880, AUR62024419, AUR62040924, LOC110719968, AUR62014394, AUR62035108, AUR62039655, AUR62022109, LOC110734370, AUR62028308, LOC110707034, AUR62031182, AUR62024725, LOC110725758, LOC110731703, AUR62026009,
AUR62022115, AUR62012348, AUR62043326, AUR62024416, AUR62014223, AUR62043194, AUR62027062, AUR62030858, LOC110692761, LOC110686383, AUR62038051, AUR62030438, AUR62003681, AUR62031179, LOC110714192, AUR62030500, AUR62013275, AUR62034802, AUR62038694, AUR62016353, LOC110712877, LOC110692653, LOC110687831, AUR62029652, LOC110695795,
AUR62006231, AUR62019699, LOC110703207, AUR62022099, AUR62019138, LOC110683976, AUR62011069, AUR62022104, AUR62003261, AUR62025932, AUR62001224, LOC110711771, AUR62001213, LOC110720813, AUR62022105, LOC110695786, LOC110700433, LOC110687834, LOC110725244, LOC110729860, AUR62024418, AUR62044030, LOC110732909, LOC110709839, AUR62022126,
LOC110690144, AUR62031706, AUR62013273, LOC110695688, LOC110729890, AUR62020313, LOC110713650, LOC110725536, AUR62011915, LOC110703285, AUR62019731, LOC110695625, LOC110699387, AUR62044565, AUR62008247, LOC110710327, AUR62028217, LOC110724687, AUR62004265, LOC110724693, AUR62017345, LOC110709846, AUR62017496, AUR62027546, LOC110698563,
AUR62039563, LOC110683790, LOC110714622, AUR62023339, LOC110696884, AUR62004243, AUR62034329, AUR62014391, AUR62010461, AUR62007813, AUR62022218, LOC110725500, AUR62038237, LOC110710394, LOC110725014, LOC110734378, LOC110684388, AUR62007452, AUR62021517, LOC110699385, AUR62038346, AUR62025318, AUR62030603, AUR62023561, AUR62017808,
LOC110739944, LOC110729876, AUR62028221, LOC110731367, LOC110711739, AUR62032538, LOC110730947, AUR62018792, AUR62001207, AUR62004751, AUR62017992, AUR62012346, AUR62010907, AUR62007330, LOC110684386, AUR62034206, AUR62022124, LOC110731693, AUR62019135, AUR62014402, AUR62027017, LOC110726788, AUR62003300, AUR62031180, AUR62030585,
LOC110689448, LOC110694097, LOC110687678, LOC110721397, LOC110684296, LOC110724684, AUR62030794, AUR62039503, LOC110727300, LOC110729650, AUR62039402, AUR62019140, LOC110737821, LOC110734126, LOC110692652, AUR62039566, AUR62019697, LOC110712951, LOC110732370, LOC110732936, AUR62013268, LOC110737897, LOC110725247, AUR62034200, LOC110710661,
LOC110698693, LOC110712602, LOC110730946, AUR62043881, LOC110725544, AUR62043322, AUR62022101, LOC110714565, LOC110683677, AUR62044069, AUR62028219, AUR62024415, LOC110715949, AUR62005334, AUR62043323, AUR62019988, AUR62030043, AUR62032113, AUR62036561, LOC110699285, LOC110730141, AUR62010459, LOC110696882, LOC110704654, LOC110720837,
LOC110688079, LOC110725248, AUR62022014, AUR62036551, AUR62003920, AUR62036600, LOC110730960, LOC110688354, AUR62011885, AUR62037000, LOC110718176, AUR62033450, LOC110725242, LOC110722217, AUR62031269, AUR62024420, AUR62021528, AUR62016219, LOC110682518, LOC110740013, AUR62019132, AUR62011212, AUR62022370, AUR62015910, LOC110724689,
LOC110729859, AUR62001220, AUR62031183, LOC110709847, AUR62004266, AUR62012238, LOC110687677, LOC110730355, LOC110705380, AUR62029258, AUR62015912, LOC110695606, LOC110714071, AUR62031009, LOC110728816, LOC110695614, LOC110737899, AUR62024941, LOC110718248, LOC110724685, AUR62023384, AUR62007115, LOC110707161, LOC110685885, AUR62007125,
LOC110714569, AUR62007284, AUR62005517, LOC110722840, LOC110712453, AUR62036587, AUR62036567, LOC110727025, AUR62022146, LOC110681913, LOC110737593, LOC110728820, LOC110698561, LOC110722770, AUR62025312, AUR62018669, AUR62001933, AUR62001214, AUR62032227, AUR62032112, LOC110722488, AUR62032110, LOC110734391, LOC110719969, LOC110687582,
AUR62024133, AUR62017807, AUR62011215, LOC110682729, LOC110695790, AUR62007593, AUR62029259, LOC110725539, LOC110713891, LOC110721559, LOC110717628, AUR62017991, AUR62036599, LOC110720408, AUR62035819, LOC110713641, AUR62007450, LOC110725246, LOC110715857, LOC110731036, AUR62030857, LOC110697024, LOC110738199, AUR62017853, LOC110693153,
LOC110704990, AUR62015911, AUR62038923, AUR62003923, AUR62011213, LOC110700794, LOC110717539, LOC110740139, AUR62019133, AUR62022111, LOC110722487, LOC110715717, AUR62034201, LOC110715944, AUR62022100, AUR62035677, LOC110740310, AUR62027539, AUR62015147, AUR62015040, LOC110732719, AUR62028566, AUR62015658, LOC110695019, AUR62028223,
AUR62022102, LOC110687841, AUR62024723, LOC110732303, LOC110739930, AUR62001627, LOC110688548, LOC110704346, LOC110734392, LOC110687846, AUR62031181, LOC110734605, AUR62035676, AUR62022125, AUR62017864, LOC110731530, AUR62022106, AUR62010726, AUR62019680, LOC110696267, AUR62022096, LOC110715716, LOC110729756, LOC110684390, AUR62015966,
AUR62011882, AUR62032076, AUR62034203, AUR62039562, AUR62036560, AUR62018895, AUR62038233, LOC110731394, AUR62023451, AUR62027193, LOC110706846, LOC110694096, LOC110714375, LOC110689915, AUR62025933, LOC110714564, LOC110720776, AUR62012671, AUR62032228, AUR62028986, AUR62006235, AUR62031150, LOC110687786, AUR62022880, AUR62022145,
AUR62001219, AUR62031156, AUR62011217, AUR62031144, AUR62034331, AUR62010549, AUR62030441, AUR62028222, LOC110692765, AUR62044299, LOC110711698, AUR62014398, AUR62004251, AUR62036572, AUR62036598, AUR62031488, AUR62034204, AUR62009786, LOC110729983, AUR62036596, LOC110687680, LOC110731704, AUR62003550, AUR62012359, LOC110736751,
AUR62036562, AUR62034003, LOC110723680, LOC110728057, AUR62038234, LOC110729880, LOC110724534, AUR62028319, LOC110717938, LOC110709844, AUR62043195, LOC110683977, AUR62031001, AUR62005300, AUR62030903, AUR62015300, AUR62036563, AUR62044697, AUR62032230, LOC110714295, LOC110687835, LOC110689873, LOC110702213, LOC110728826, LOC110728199,
LOC110730968, AUR62014403, AUR62011884, AUR62028317, LOC110724690, LOC110698891, LOC110731694, AUR62020312, LOC110710938, AUR62027543, LOC110716962, AUR62027284, AUR62015178, AUR62022304, AUR62032075, LOC110727125, LOC110724414, AUR62012258, LOC110734138, AUR62008248, LOC110714653, AUR62022116, LOC110701847, AUR62044433, LOC110695711,
AUR62032592, LOC110727131, LOC110715729, LOC110687842, AUR62030042, AUR62016284, AUR62010548, LOC110695525, AUR62020978, LOC110683123, AUR62022144, LOC110728825, LOC110721394, LOC110712892, LOC110687936, LOC110726535, AUR62015909, AUR62022103, AUR62003273, LOC110696883, LOC110692762, AUR62002103, AUR62001756, LOC110687589, AUR62030443,
LOC110732248, AUR62003008, LOC110704697, LOC110715720, LOC110702374, LOC110703424, LOC110733142, AUR62031171, LOC110732935, AUR62024313, LOC110705288, LOC110721837, LOC110689942, AUR62017346, AUR62044401, AUR62020152, AUR62003944, AUR62028220, LOC110724499, AUR62030889, AUR62012350, LOC110696757, AUR62007453, LOC110703643, AUR62004250,
LOC110723670, LOC110732240, AUR62039573, AUR62010642, AUR62031002, AUR62029625, AUR62012001, AUR62044579, LOC110687672, LOC110714284, LOC110725543, AUR62039233, AUR62013848, LOC110702551, LOC110700426, AUR62013267, AUR62009897, AUR62022870, AUR62028224

Oxidoreductase acting on CH or CH2 group (2):
- LOC110734533 (formate dehydrogenase, mitochondrial-like)
- LOC110734723 (formate dehydrogenase, mitochondrial-like)

Oxidoreductase acting on iron-sulfur protein as donor (3):
LOC110721713, LOC110720423, LOC110702179

Oxidoreductase acting on aldehyde or oxo group of donor (9):
AUR62024987, AUR62017890, LOC110685874, AUR62009537, LOC110736643, LOC110685890, LOC110695411, LOC110701311, LOC110724605

Oxidoreductase acting on CH-CH group of donor (61):
AUR62013363, LOC110693544, LOC110706851, AUR62034152, LOC110718363, LOC110732670, AUR62015907, LOC110694161, LOC110720858, AUR62022375, AUR62017979, AUR62014282, AUR62034320, LOC110727086, AUR62023739, LOC110689300, LOC110700957, LOC110705107, AUR62006606, LOC110738579, AUR62011126, AUR62010879, LOC110725458, LOC110717879, AUR62040510,
AUR62028972, AUR62032550, AUR62018256, AUR62044205, LOC110717707, LOC110692822, LOC110704963, LOC110682763, AUR62007354, AUR62036401, AUR62018640, LOC110717767, LOC110698451, LOC110682762, LOC110717475, LOC110708694, LOC110718362, LOC110696526, LOC110725649, LOC110738676, LOC110706819, LOC110715946, LOC110706852, LOC110696444, AUR62034323,
AUR62018639, LOC110698585, LOC110738973, AUR62034316, AUR62032928, LOC110705106, AUR62031738, LOC110698448, LOC110727002, AUR62034325, AUR62022373

Oxidoreductase acting on CH-NH2 group of donor (5):
- LOC110711543 (ferredoxin-dependent glutamate synthase, chloroplastic-like)
- LOC110706664 (pyridoxine/pyridoxamine 5'-phosphate oxidase 1, chloroplastic-like)
- LOC110709299 (copper methylamine oxidase-like)
- LOC110709708 (pyridoxine/pyridoxamine 5'-phosphate oxidase 1, chloroplastic-like)
- AUR62024289

Oxidoreductase acting on CH-NH group of donor (2):
AUR62003461, AUR62008222

Oxidoreductase acting on NADH or NADPH (3):
- AUR62011088
- AUR62011089
- LOC110729150 (NADH-cytochrome b5 reductase-like protein)

Oxidoreductase acting on sulfur group of donor (5):
- AUR62010557
- AUR62018817
- AUR62017332
- LOC110727313 (glutathione reductase, chloroplastic)
- LOC110726665 (peptide methionine sulfoxide reductase-like)

MapMan bin: Enzyme classification > EC_1 oxidoreductases
Identifier: 50.1
Parent bin: Enzyme classification
Child terms with annotated genes: Enzyme classification > EC_1 oxidoreductases > EC_1.1 oxidoreductase acting on CH-OH group of donor (128); Enzyme classification > EC_1 oxidoreductases > EC_1.10 oxidoreductase acting on diphenol or related substance as donor (53); Enzyme classification > EC_1 oxidoreductases > EC_1.13 oxidoreductase acting on single donor with incorporation of molecular oxygen (oxygenase) (16); Enzyme classification > EC_1 oxidoreductases > EC_1.14 oxidoreductase acting on paired donor with incorporation or reduction of molecular oxygen (519); Enzyme classification > EC_1 oxidoreductases > EC_1.17 oxidoreductase acting on CH or CH2 group (2); Enzyme classification > EC_1 oxidoreductases > EC_1.18 oxidoreductase acting on iron-sulfur protein as donor (3); Enzyme classification > EC_1 oxidoreductases > EC_1.2 oxidoreductase acting on aldehyde or oxo group of donor (9); Enzyme classification > EC_1 oxidoreductases > EC_1.3 oxidoreductase acting on CH-CH group of donor (61); Enzyme classification > EC_1 oxidoreductases > EC_1.4 oxidoreductase acting on CH-NH2 group of donor (5); Enzyme classification > EC_1 oxidoreductases > EC_1.5 oxidoreductase acting on CH-NH group of donor (2); Enzyme classification > EC_1 oxidoreductases > EC_1.6 oxidoreductase acting on NADH or NADPH (3); Enzyme classification > EC_1 oxidoreductases > EC_1.8 oxidoreductase acting on sulfur group of donor (5)
